Pathway: Quorum sensing - Campylobacter californiensis
KEGG pathway ccaq02024
Organism: Campylobacter californiensis (Prokaryotes > Bacteria > Campylobacterota > Campylobacter)
Derived from the reference map by orthology, which does not show that the pathway is active here.
Class: Cellular Processes > Cellular community - prokaryotes

Quorum sensing (QS) is a regulatory system that allows bacteria to share information about cell density and adjust gene expression accordingly. All QS bacteria produce and release chemical signal molecules called autoinducers (AIs) that increase in concentration as a function of cell density. The most commonly studied AIs belong to one of the following three categories: acylated homoserine lactones, also referred to as AI-1, used by Gram-negative bacteria; peptide signals, used by Gram-positive bacteria; and AI-2, used by both Gram-negative and Gram-positive bacteria. QS can be divided into at least 4 steps: production of AIs by the bacterial cell; release of AIs, either actively or passively, into the surrounding environment; recognition of AIs by specific receptors; and leading to changes in gene regulation once they exceed a threshold concentration. The processes controlled by QS include virulence, competence, conjugation, antibiotic production, motility, sporulation, and biofilm formation.

[Genes]
ribA (CCAL_1311): GTP cyclohydrolase II [K01497; EC 3.5.4.25]
aroG (CCAL_0975): 3-deoxy-7-phosphoheptulonate synthase [K01626; EC 2.5.1.54]
trpE (CCAL_1504): anthranilate synthase component I [K01657; EC 4.1.3.27]
CCAL_0096: long-chain-fatty-acid---CoA ligase [K01897; EC 6.2.1.3]
secA (CCAL_1020): preprotein translocase subunit SecA [K03070; EC 7.4.2.8]
secE (CCAL_1290): preprotein translocase subunit SecE [K03073]
secG (CCAL_1722): preprotein translocase subunit SecG [K03075]
secY (CCAL_1688): preprotein translocase subunit SecY [K03076]
ffh (CCAL_1197): signal recognition particle subunit SRP54 [K03106; EC 3.6.5.4]
ftsY (CCAL_0747): fused signal recognition particle receptor [K03110]
yajC (CCAL_1169): preprotein translocase subunit YajC [K03210]
oxaA (CCAL_1058): YidC/Oxa1 family membrane protein insertase [K03217]
ribD (CCAL_0349): diaminohydroxyphosphoribosylaminopyrimidine deaminase / 5-amino-6-(5-phosphoribosylamino)uracil reductase [K11752; EC 3.5.4.26, 1.1.1.193]
cmeC (CCAL_0141): outer membrane protein, multidrug efflux system [K18139]
